LPS core biosynthesis in Aeoliella mucimassa

Class: Bacterial outer membrane biogenesis. Proteins placed by automatic annotation (unreviewed entries).

Member: lipid IVA 3-deoxy-D-manno-octulosonic acid transferase (EC 2.4.99.12). Genes: waaA (Pan181_18200, A0A518ALM1)
  lipid IVA (E. coli) + CMP-3-deoxy-beta-D-manno-octulosonate = alpha-Kdo-(2->6)-lipid IVA (E. coli) + CMP + H(+) [RHEA:28066]
